DTTP biosynthesis in Pseudolysobacter antarcticus

Class: Pyrimidine metabolism. Proteins placed by automatic annotation (unreviewed entries).

Member: thymidylate synthase (EC 2.1.1.45). Genes: thyA (ELE36_05670, A0A411HHA2)
  dUMP + (6R)-5,10-methylene-5,6,7,8-tetrahydrofolate = 7,8-dihydrofolate + dTMP [RHEA:12104]
